Nucleotide salvage pathway in Bacteroides thetaiotaomicron ERR1022459
Subsystem of AGORA2 Bacteroides thetaiotaomicron ERR1022459, a genome-scale metabolic model of Bacteroides thetaiotaomicron ERR1022459, version 2.01. It holds 4 reactions and 3 genes.

- Adenine + 5-Phospho-alpha-D-ribose 1-diphosphate → AMP + Diphosphate in the cytosol. Adenine Phosphoribosyltransferase (EC 2.4.2.7, 2.4.2.8), encoded by ERR1022459.contigs.RAST.CDS.4645.
- Guanine + 5-Phospho-alpha-D-ribose 1-diphosphate → GMP + Diphosphate in the cytosol. Guanine Phosphoribosyltransferase (EC 2.4.2.22, 2.4.2.7, 2.4.2.8), encoded by ERR1022459.contigs.RAST.CDS.2981.
- Hypoxanthine + 5-Phospho-alpha-D-ribose 1-diphosphate → IMP + Diphosphate in the cytosol. Hypoxanthine Phosphoribosyltransferase (Hypoxanthine) (EC 2.4.2.8), encoded by ERR1022459.contigs.RAST.CDS.2981.
- 5-Phospho-alpha-D-ribose 1-diphosphate + uracil → Diphosphate + UMP in the cytosol. uracil phosphoribosyltransferase (EC 2.4.2.9), encoded by unknown gene and ERR1022459.contigs.RAST.CDS.1897.

Genes: ERR1022459.contigs.RAST.CDS.4645, ERR1022459.contigs.RAST.CDS.2981, ERR1022459.contigs.RAST.CDS.1897